Redox homeostasis > thiol-based redox regulation > thioredoxin reductase activities > NADPH-dependent thioredoxin reductase
Eragrostis curvula, MapMan bin assignment (PLAZA 5.0)

Identifier: 10.4.1.1
Parent bin: Redox homeostasis > thiol-based redox regulation > thioredoxin reductase activities

Genes assigned to this bin (4):
EJB05_10745, EJB05_19732, EJB05_19751, EJB05_44973
